# RNA processing > spliceosome-mediated pre-mRNA splicing > spliceosome-associated non-snRNP factor activities > SMU1-SMU2 RNA splicing factor complex

Organism: Solanum tuberosum
Source: MapMan bin assignment (Mercator4 v7, UniTato)

RNA processing > spliceosome-mediated pre-mRNA splicing > spliceosome-associated non-snRNP factor activities > SMU1-SMU2 RNA splicing factor complex > component *(SMU1) (1):
- Soltu.DM.06G020790

RNA processing > spliceosome-mediated pre-mRNA splicing > spliceosome-associated non-snRNP factor activities > SMU1-SMU2 RNA splicing factor complex > component *(SMU2) (1):
- Soltu.DM.07G006360

Identifier: 15.1.6.13
Parent bin: RNA processing > spliceosome-mediated pre-mRNA splicing > spliceosome-associated non-snRNP factor activities
Child terms with annotated genes: RNA processing > spliceosome-mediated pre-mRNA splicing > spliceosome-associated non-snRNP factor activities > SMU1-SMU2 RNA splicing factor complex > component *(SMU1) (1); RNA processing > spliceosome-mediated pre-mRNA splicing > spliceosome-associated non-snRNP factor activities > SMU1-SMU2 RNA splicing factor complex > component *(SMU2) (1)
